Glycolysis in Candidatus Ruthia magnifica str. Cm (Calyptogena magnifica)

Class: Carbohydrate degradation. Proteins placed by automatic annotation (unreviewed entries).

Sub-pathway: D-glyceraldehyde 3-phosphate and glycerone phosphate from D-glucose
Step 2 of 4: glucose-6-phosphate isomerase (EC 5.3.1.9). Genes: pgi (Rmag_0884, A1AXE2)
  alpha-D-glucose 6-phosphate = beta-D-fructose 6-phosphate [RHEA:11816]
Step 3 of 4: diphosphate--fructose-6-phosphate 1-phosphotransferase (EC 2.7.1.90). Genes: pfp (Rmag_0094, A1AVD6)
  beta-D-fructose 6-phosphate + diphosphate = beta-D-fructose 1,6-bisphosphate + phosphate + H(+) [RHEA:13613]
Step 4 of 4: fructose-bisphosphate aldolase (EC 4.1.2.13). Genes: Rmag_0067 (A1AVB0)
  beta-D-fructose 1,6-bisphosphate = D-glyceraldehyde 3-phosphate + dihydroxyacetone phosphate [RHEA:14729]

Sub-pathway: pyruvate from D-glyceraldehyde 3-phosphate
Step 5 of 5: pyruvate kinase (EC 2.7.1.40). Genes: Rmag_0066 (A1AVA9)
  pyruvate + ATP = phosphoenolpyruvate + ADP + H(+) [RHEA:18157]
